Isoleucine, leucine, valine biosynthesis in Cytobacillus gottheilii 1839

Genome GCF_018582665.1 (Bacilli); 10 of 11 orthologous groups present.

- IlvA, Threonine deaminase (COG1171; EC 4.3.1.19): J1899_RS13580 (WP_066444476.1, 422 aa)
- IlvB, Acetolactate synthase large subunit (COG0028; EC 2.2.1.6): J1899_RS16410 (WP_214475273.1, 573 aa)
- IlvH, Acetolactate synthase small subunit (COG0440; EC 2.2.1.6): J1899_RS16405 (WP_214475271.1, 171 aa)
- IlvC, Ketol-acid reductoisomerase (COG0059; EC 1.1.1.86): J1899_RS16400 (WP_066443114.1, 341 aa)
- IlvD, Dihydroxyacid dehydratase (COG0129; EC 4.2.1.9): J1899_RS11655 (WP_246586463.1, 561 aa)
- LeuA, Isopropylmalate synthase (COG0119; EC 2.3.3.13): J1899_RS14570 (WP_214474852.1, 298 aa), J1899_RS16395 (WP_066443115.1, 512 aa)
- LeuC, 3-isopropylmalate dehydratase large subunit (COG0065; EC 4.2.1.33): J1899_RS16385 (WP_214475266.1, 471 aa)
- LeuD, 3-isopropylmalate dehydratase small subunit (COG0066; EC 4.2.1.33): J1899_RS16380 (WP_214475263.1, 193 aa)
- IlvE, Branched-chain amino acid aminotransferase (COG0115; EC 2.6.1.42): J1899_RS00445 (WP_214476872.1, 285 aa), J1899_RS12145 (WP_066445275.1, 368 aa), J1899_RS17245 (WP_214475456.1, 285 aa)
- AspB, Alanine aminotransferase (COG0436; EC 2.6.1.2): J1899_RS03615 (WP_214477663.1, 397 aa), J1899_RS08660 (WP_066447148.1, 382 aa), J1899_RS13655 (WP_214478845.1, 398 aa), J1899_RS14000 (WP_214474637.1, 399 aa)
Not found in this genome: TyrB (COG1448)
